MapMan bin: RNA biosynthesis > transcriptional activation > CAMTA transcription factor
Species: Ostreococcus lucimarinus
Database: MapMan bin assignment (Mercator4 X4, Ensembl Plants 39)
Identifier: 15.7.26
Parent bin: RNA biosynthesis > transcriptional activation

Genes assigned to this bin (1):
- OSTLU_26252 (predicted protein)
